Butanoate metabolism - Moraxella sp. FZFQ2102
KEGG pathway mora00650
Organism: Moraxella sp. FZFQ2102 (Prokaryotes > Bacteria > other Gammaproteobacteria > Moraxella)
Projected from a reference pathway through KEGG orthologs, so not all of it need apply to this organism.
Class: Metabolism > Carbohydrate metabolism

[Reactions]
* Acetyl-CoA <=> Acetoacetyl-CoA. 2 Acetyl-CoA <=> CoA + Acetoacetyl-CoA (R00238, EC 2.3.1.9). Catalysed by acetyl-CoA C-acetyltransferase: NGM44_01510, NGM44_10610.
* (S)-3-Hydroxy-3-methylglutaryl-CoA => Acetoacetate + Acetyl-CoA. (S)-3-Hydroxy-3-methylglutaryl-CoA <=> Acetyl-CoA + Acetoacetate (R01360, EC 4.1.3.4). Catalysed by hydroxymethylglutaryl-CoA lyase: NGM44_05375.
* Succinate semialdehyde => Succinate. Succinate semialdehyde + NAD+ + H2O <=> Succinate + NADH + H+ (R00713, EC 1.2.1.16). Catalysed by succinate-semialdehyde dehydrogenase / glutarate-semialdehyde dehydrogenase: NGM44_04130.
* Succinate semialdehyde => Succinate. Succinate semialdehyde + NADP+ + H2O <=> Succinate + NADPH + H+ (R00714, EC 1.2.1.16, 1.2.1.79). Catalysed by succinate-semialdehyde dehydrogenase / glutarate-semialdehyde dehydrogenase: NGM44_04130.
* Acetoacetate <=> Acetoacetyl-CoA. Succinyl-CoA + Acetoacetate <=> Succinate + Acetoacetyl-CoA (R00410, EC 2.8.3.5). Catalysed by 3-oxoacid CoA-transferase subunit A: NGM44_10620; 3-oxoacid CoA-transferase subunit B: NGM44_10615.
* Succinate <=> Fumarate. Quinone + Succinate <=> Hydroquinone + Fumarate (R02164, EC 1.3.5.1). Catalysed by succinate dehydrogenase flavoprotein subunit: sdhA (NGM44_06120); succinate dehydrogenase iron-sulfur subunit: NGM44_06125; succinate dehydrogenase cytochrome b subunit: sdhC (NGM44_06110); succinate dehydrogenase membrane anchor subunit: sdhD (NGM44_06115).
* Pyruvate => (S)-2-Acetolactate. (S)-2-Acetolactate + CO2 <=> 2 Pyruvate (R00226, EC 2.2.1.6). Catalysed by acetolactate synthase I/II/III large subunit: NGM44_07185; acetolactate synthase I/III small subunit: ilvN (NGM44_07190).
* (R)-Acetoin <=> (R,R)-Butane-2,3-diol. (R,R)-Butane-2,3-diol + NAD+ <=> (R)-Acetoin + NADH + H+ (R02946, EC 1.1.1.4). Catalysed by (R,R)-butanediol dehydrogenase / meso-butanediol dehydrogenase / diacetyl reductase: NGM44_03525.
* Diacetyl => (R)-Acetoin. (R)-Acetoin + NAD+ <=> Diacetyl + NADH + H+ (R02855, EC 1.1.1.303). Catalysed by (R,R)-butanediol dehydrogenase / meso-butanediol dehydrogenase / diacetyl reductase: NGM44_03525.
* Crotonoyl-CoA <=> (S)-3-Hydroxybutanoyl-CoA. (S)-3-Hydroxybutanoyl-CoA <=> Crotonoyl-CoA + H2O (R03026, EC 4.2.1.17). Catalysed by 3-hydroxyacyl-CoA dehydrogenase / enoyl-CoA hydratase / 3-hydroxybutyryl-CoA epimerase / enoyl-CoA isomerase: fadB (NGM44_04765).
* (S)-3-Hydroxybutanoyl-CoA <=> Acetoacetyl-CoA. (S)-3-Hydroxybutanoyl-CoA + NAD+ <=> Acetoacetyl-CoA + NADH + H+ (R01975, EC 1.1.1.35). Catalysed by 3-hydroxyacyl-CoA dehydrogenase / enoyl-CoA hydratase / 3-hydroxybutyryl-CoA epimerase / enoyl-CoA isomerase: fadB.
* (S)-3-Hydroxybutanoyl-CoA <=> (R)-3-Hydroxybutanoyl-CoA (R03276, EC 5.1.2.3). Catalysed by 3-hydroxyacyl-CoA dehydrogenase / enoyl-CoA hydratase / 3-hydroxybutyryl-CoA epimerase / enoyl-CoA isomerase: fadB.
* Succinyl-CoA <=> Succinate. Succinyl-CoA + Acetate <=> Acetyl-CoA + Succinate (R10343, EC 2.8.3.18). Catalysed by succinyl-CoA:acetate CoA-transferase: NGM44_09045.
* meso-2,3-Butanediol <=> (S)-Acetoin. meso-2,3-Butanediol + NAD+ <=> (S)-Acetoin + NADH + H+ (R10504, EC 1.1.1.-). Catalysed by (R,R)-butanediol dehydrogenase / meso-butanediol dehydrogenase / diacetyl reductase: NGM44_03525.
